A KEGG organism pathway
Organism: Nocardioides rotundus (Prokaryotes > Bacteria > Actinomycetota > Nocardioides)
Projected from a reference pathway through KEGG orthologs, so not all of it need apply to this organism.
Only part of this genome's gene assignments is listed here.

## Reactions
2-Bromomaleylacetate => 2-Maleylacetate. 2-Bromomaleylacetate + NADH + H+ <=> 2-Maleylacetate + NAD+ + Bromide (R07781, EC 1.3.1.32). Catalysed by maleylacetate reductase: K8W59_17645.
2-Fluorobenzoate => 2-Fluorocyclohexadiene-cis,cis-1,2-diol-1-carboxylate. 2-Fluorobenzoate + NADH + H+ + Oxygen <=> 2-Fluorocyclohexadiene-cis,cis-1,2-diol-1-carboxylate + NAD+ (R08100, EC 1.14.12.10). Catalysed by benzoate/toluate 1,2-dioxygenase subunit alpha: benA (K8W59_01930); benzoate/toluate 1,2-dioxygenase subunit beta: benB (K8W59_01935).
2-Fluorobenzoate => 6-Fluorocyclohexadiene-cis,cis-1,2-diol-1-carboxylate. 2-Fluorobenzoate + NADH + H+ + Oxygen <=> 6-Fluorocyclohexadiene-cis,cis-1,2-diol-1-carboxylate + NAD+ (R08101, EC 1.14.12.10). Catalysed by benzoate/toluate 1,2-dioxygenase subunit alpha: benA; benzoate/toluate 1,2-dioxygenase subunit beta: benB.
3-Fluorocatechol => 2-Fluoro-cis,cis-muconate. 3-Fluorocatechol + Oxygen <=> 2-Fluoro-cis,cis-muconate (R08114, EC 1.13.11.1). Catalysed by catechol 1,2-dioxygenase: catA (K8W59_01915).
4-Fluorocatechol => 3-Fluoro-cis,cis-muconate. 4-Fluorocatechol + Oxygen <=> 3-Fluoro-cis,cis-muconate (R08115, EC 1.13.11.1). Catalysed by catechol 1,2-dioxygenase: catA.
3-Fluorobenzoate => 3-Fluorocyclohexadiene-cis,cis-1,2-diol-1-carboxylate. 3-Fluorobenzoate + NADH + Oxygen + H+ <=> 3-Fluorocyclohexadiene-cis,cis-1,2-diol-1-carboxylate + NAD+ (R08108, EC 1.14.12.10). Catalysed by benzoate/toluate 1,2-dioxygenase subunit alpha: benA; benzoate/toluate 1,2-dioxygenase subunit beta: benB.
3-Fluorobenzoate => 5-Fluorocyclohexadiene-cis,cis-1,2-diol-1-carboxylate. 3-Fluorobenzoate + NADH + H+ + Oxygen <=> 5-Fluorocyclohexadiene-cis,cis-1,2-diol-1-carboxylate + NAD+ (R08109, EC 1.14.12.10). Catalysed by benzoate/toluate 1,2-dioxygenase subunit alpha: benA; benzoate/toluate 1,2-dioxygenase subunit beta: benB.
4-Fluorobenzoate => 4-Fluorocyclohexadiene-cis,cis-1,2-diol-1-carboxylate. 4-Fluorobenzoate + NADH + H+ + Oxygen <=> 4-Fluorocyclohexadiene-cis,cis-1,2-diol-1-carboxylate + NAD+ (R08110, EC 1.14.12.10). Catalysed by benzoate/toluate 1,2-dioxygenase subunit alpha: benA; benzoate/toluate 1,2-dioxygenase subunit beta: benB.

This pathway is Fluorobenzoate degradation - Nocardioides rotundus.
KEGG pathway nro00364
Class: Metabolism > Xenobiotics biodegradation and metabolism
